MapMan bin: RNA processing > ribonuclease activities > endoribonuclease (RNase Z)
Species: Malus domestica
Database: MapMan bin assignment (PLAZA 5.0)
Identifier: 16.6.1
Parent bin: RNA processing > ribonuclease activities

Genes assigned to this bin (4):
MD17G1188100, MD03G1197500, MD09G1117300, MD06G1188900
